MapMan bin: Vesicle trafficking > endocytic trafficking > ubiquitylated cargo adaptation > cargo deubiquitination > deubiquitinase (AMSH)
Species: Eragrostis curvula
Database: MapMan bin assignment (PLAZA 5.0)
Identifier: 22.4.3.2.1
Parent bin: Vesicle trafficking > endocytic trafficking > ubiquitylated cargo adaptation > cargo deubiquitination

Genes assigned to this bin (4):
EJB05_30333, EJB05_30786, EJB05_17559, EJB05_30629
